Organism: Viridibacillus JNUCC-6, genome GCF_015159555.1 (Bacilli); 1 of 1 orthologous groups of one pathway present.

- Eda, 2-keto-3-deoxy-6-phosphogluconate aldolase (COG0800; EC 4.1.2.14): JNUCC6_RS09305 (WP_193740656.1, 209 aa), JNUCC6_RS16150 (WP_193738107.1, 209 aa)

Pathway or system: Entner-Doudoroff pathway.
